# Other types of O-glycan biosynthesis - Pyrenophora tritici-repentis
KEGG pathway ptrr00514
Organism: Pyrenophora tritici-repentis (Eukaryotes > Fungi > Ascomycetes > Dothideomycetes)
Derived from the reference map by orthology, which does not show that the pathway is active here.
Class: Metabolism > Glycan biosynthesis and metabolism

[Reactions]
  Dolichyl phosphate D-mannose + [Protein]-L-serine <=> Dolichyl phosphate + G13027 (R07620, EC 2.4.1.109). Catalysed by dolichyl-phosphate-mannose-protein mannosyltransferase: PtrM4_097290 (6341828), PtrM4_040580 (6345582), PtrM4_135080 (6346392).
  GDP-D-mannose + G13027 <=> GDP + G10737 (R09300, EC 2.4.1.-). Catalysed by alpha 1,2-mannosyltransferase: PtrM4_034350 (6347250).
  GDP-D-mannose + G10737 <=> GDP + G10842 (R09301, EC 2.4.1.-). Catalysed by alpha 1,2-mannosyltransferase: PtrM4_034350.
